Generation of precursor metabolites and energy

Organism: Prunus avium
Source: Plant Reactome R-PAV-2961031; GO: generation of precursor metabolites and energy (GO:0006091)

Inferred computationally, by protein orthology, from the curated rice pathway; names of forms and residue numbers follow that pathway's proteins.

Part of: Metabolism and regulation
Sub-pathways:
- Mitochondrial pyruvate metabolism
- TCA cycle (plant)

Genes (sub-pathways included) (17): FUM1, IDH-V, LOC110751855, LOC110752818, LOC110754745, LOC110755946, LOC110757482, LOC110764273, LOC110772763, Pav_sc0000099.1_g950.1.mk, Pav_sc0000554.1_g1600.1.mk, Pav_sc0000675.1_g730.1.mk, Pav_sc0000704.1_g060.1.br, Pav_sc0000813.1_g080.1.mk, Pav_sc0001553.1_g040.1.br, Pav_sc0002266.1_g140.1.mk, Pav_sc0002332.1_g060.1.mk